Organism: Spirodela polyrhiza
Source: MapMan bin assignment (PLAZA 5.0)

Genes assigned to this bin (3):
- Spipo14G0041900
- Spipo1G0011200
- Spipo12G0033700

MapMan bin: Protein modification > targeting peptide maturation > plastid > carboxy-terminal processing peptidase (CtpA)
Identifier: 18.11.3.3
Parent bin: Protein modification > targeting peptide maturation > plastid
